One subsystem of Gut microbiome atlas model msp_1908, a genome-scale metabolic model of unclassified Clostridioides (metagenomic species pangenome msp_1908): 11 reactions.
The model file names no subsystems; reactions are grouped by the subsystem or pathway that their identifiers have in BiGG, VMH, KEGG or MetaCyc, so a group may be only a fragment of its pathway.

1. 2-Phospho-D-glycerate hydro-lyase, EC 4.2.1.11
   2-Phospho-D-glycerate ⇌ H2O + Phosphoenolpyruvate  (cytosol)

2. ATP:pyruvate O2-phosphotransferase, EC 2.7.1.40
   ADP + Phosphoenolpyruvate → ATP + Pyruvate  (cytosol)

3. pyruvate:thiamin diphosphate acetaldehydetransferase, EC 1.2.4.1, 2.2.1.6, 4.1.1.1
   Pyruvate + TPP + H+ → CO2 + 2-Hydroxyethyl-ThPP  (cytosol)

4. pyruvate:ferredoxin 2-oxidoreductase (CoA-acetylating), EC 1.2.7.1
   CoA + Pyruvate + 2 Oxidizedferredoxin → CO2 + Acetyl-CoA + 2 H+ + 2 Reducedferredoxin  (cytosol)

5. Ethanol:NAD+ oxidoreductase, EC 1.1.1.1, 1.1.1.71
   NAD + Ethanol ⇌ NADH + H+ + Acetaldehyde  (cytosol)

6. alpha-D-Glucose 1-phosphate 1,6-phosphomutase, EC 5.4.2.2, 5.4.2.5
   Glucose-1-phosphate ⇌ D-glucose-6-phosphate  (cytosol)

7. alpha-D-Glucose 6-phosphate ketol-isomerase, EC 5.1.3.15, 5.3.1.9
   D-glucose-6-phosphate ⇌ beta-D-Glucose 6-phosphate  (cytosol)

8. beta-D-Glucose 6-phosphate ketol-isomerase, EC 5.3.1.9
   beta-D-Glucose 6-phosphate ⇌ D-fructose-6-phosphate  (cytosol)

9. D-Glyceraldehyde-3-phosphate ketol-isomerase, EC 5.3.1.1
   Glyceraldehyde3-phosphate ⇌ Glycerone-phosphate  (cytosol)

10. 2-Phospho-D-glycerate 2,3-phosphomutase, EC 5.4.2.1, 5.4.2.4
   2-Phospho-D-glycerate ⇌ 3-Phosphoglycerate  (cytosol)

11. alpha-D-Glucose 1-epimerase, EC 5.1.3.3
   D-Glucose ⇌ beta-D-Glucose  (cytosol)

Subsystem: Glycolysis / Gluconeogenesis